A KEGG organism pathway
Organism: Aquila chrysaetos chrysaetos (golden eagle) (Eukaryotes > Animals > Birds > Accipitriformes)
Derived from the reference map by orthology, which does not show that the pathway is active here.

[Reactions]
  Riboflavin => FMN. ATP + Riboflavin <=> ADP + FMN (R00549, EC 2.7.1.26). Catalysed by riboflavin kinase: RFK (115337221).
  FMN => FAD. ATP + FMN <=> Diphosphate + FAD (R00161, EC 2.7.7.2). Catalysed by FAD synthetase: FLAD1 (115346519).
  FMN => Riboflavin. FMN + H2O <=> Riboflavin + Orthophosphate (R00548, EC 3.1.3.2). Catalysed by tartrate-resistant acid phosphatase type 5: ACP5 (115337967); low molecular weight phosphotyrosine protein phosphatase: ACP1 (115350842); lysosomal acid phosphatase: ACP2 (115334344).
  Riboflavin => Reduced riboflavin. Reduced riboflavin + NADP+ <=> Riboflavin + NADPH + H+ (R05707, EC 1.5.1.30). Catalysed by biliverdin reductase / flavin reductase: 115337712.
  FAD => FMN. FAD + H2O <=> AMP + FMN (R00160, EC 3.6.1.9). Catalysed by ectonucleotide pyrophosphatase/phosphodiesterase family member 1/3: 115344745, 115344872.
  FAD => FADH2. FAD + NADPH + H+ <=> FADH2 + NADP+ (R09520, EC 1.5.1.30). Catalysed by biliverdin reductase / flavin reductase: 115337712.

This pathway is Riboflavin metabolism - Aquila chrysaetos chrysaetos (golden eagle).
KEGG pathway achc00740
Class: Metabolism > Metabolism of cofactors and vitamins
